# Cell wall organisation > cutin and suberin

Organism: Triticum turgidum
Source: MapMan bin assignment (PLAZA 5.0)

Cell wall organisation > cutin and suberin > cuticular lipid formation (85):
TRITD1Av1G092520 TRITD1Av1G092530 TRITD1Av1G103880 TRITD1Av1G173040 TRITD1Av1G184140 TRITD1Av1G213980 TRITD1Bv1G004910 TRITD1Bv1G097260 TRITD1Bv1G097330 TRITD1Bv1G117760 TRITD1Bv1G172300 TRITD1Bv1G208040 TRITD2Av1G003690 TRITD2Av1G178440 TRITD2Av1G227710 TRITD2Bv1G001660 TRITD2Bv1G004790 TRITD2Bv1G146780 TRITD2Bv1G189380 TRITD2Bv1G249970 TRITD3Av1G001780 TRITD3Av1G001810 TRITD3Av1G001870 TRITD3Av1G001920 TRITD3Av1G001930
TRITD3Av1G001940 TRITD3Av1G177310 TRITD3Av1G177370 TRITD3Av1G195260 TRITD3Av1G208780 TRITD3Av1G281830 TRITD3Av1G283920 TRITD3Bv1G001950 TRITD3Bv1G003360 TRITD3Bv1G003470 TRITD3Bv1G003480 TRITD3Bv1G003500 TRITD3Bv1G003540 TRITD3Bv1G157490 TRITD3Bv1G157570 TRITD3Bv1G177400 TRITD3Bv1G189100 TRITD3Bv1G277300 TRITD4Av1G203340 TRITD4Av1G234280 TRITD4Bv1G002020 TRITD4Bv1G002190 TRITD4Bv1G199600 TRITD5Av1G106080 TRITD5Av1G141680
TRITD5Av1G182900 TRITD5Av1G183010 TRITD5Av1G183040 TRITD5Av1G195020 TRITD5Av1G204810 TRITD5Av1G249980 TRITD5Bv1G088710 TRITD5Bv1G131170 TRITD5Bv1G138810 TRITD5Bv1G172110 TRITD5Bv1G172190 TRITD5Bv1G172350 TRITD5Bv1G200750 TRITD6Av1G000110 TRITD6Av1G055130 TRITD6Av1G145080 TRITD6Av1G154560 TRITD6Av1G156370 TRITD6Av1G218420 TRITD6Bv1G066050 TRITD6Bv1G133610 TRITD6Bv1G140470 TRITD6Bv1G142540 TRITD7Av1G026230 TRITD7Av1G031360
TRITD7Av1G118210 TRITD7Av1G209790 TRITD7Av1G235350 TRITD7Av1G261390 TRITD7Av1G280440 TRITD7Bv1G003830 TRITD7Bv1G087950 TRITD7Bv1G183760 TRITD7Bv1G211580 TRITD7Bv1G232200

Cell wall organisation > cutin and suberin > alkyl-hydrocinnamate biosynthesis (5):
TRITD2Bv1G075810, TRITD2Av1G067480, TRITD2Av1G067470, TRITD3Av1G129580, TRITD2Bv1G075850

Cell wall organisation > cutin and suberin > biosynthesis regulation (5):
TRITD6Av1G082070 TRITD6Av1G105940 TRITD6Bv1G086320 TRITD6Bv1G100230 TRITD7Bv1G156390

Cell wall organisation > cutin and suberin > export (9):
TRITD7Av1G104610, TRITD2Av1G222690, TRITD7Bv1G077860, TRITD3Bv1G050070, TRITD1Av1G061050, TRITD3Av1G041800, TRITD1Av1G106040, TRITD2Bv1G184850, TRITD1Bv1G106510

Cell wall organisation > cutin and suberin > cutin polyester biosynthesis (16):
TRITD1Av1G089290, TRITD1Av1G121890, TRITD1Bv1G091440, TRITD1Bv1G114700, TRITD1Bv1G188110, TRITD2Av1G010320, TRITD2Av1G026270, TRITD2Av1G218020, TRITD2Bv1G034210, TRITD2Bv1G181080, TRITD4Av1G244120, TRITD6Av1G146570, TRITD6Av1G218960, TRITD6Bv1G132630, TRITD6Bv1G218050, TRITD7Av1G017740

Identifier: 21.9
Parent bin: Cell wall organisation
Child terms with annotated genes: Cell wall organisation > cutin and suberin > cuticular lipid formation (85); Cell wall organisation > cutin and suberin > alkyl-hydrocinnamate biosynthesis (5); Cell wall organisation > cutin and suberin > biosynthesis regulation (5); Cell wall organisation > cutin and suberin > export (9); Cell wall organisation > cutin and suberin > cutin polyester biosynthesis (16)
